MapMan bin: DNA damage response > DNA repair polymerase activities > DNA polymerase kappa (POLK)
Species: Asparagus officinalis
Database: MapMan bin assignment (PLAZA 5.0)
Identifier: 14.2.3
Parent bin: DNA damage response > DNA repair polymerase activities

Genes assigned to this bin (1):
- evm.TU.AsparagusV1_03.2189.V1.1
